Organism: Mus musculus (translated from human by orthology)

Regulation collected from pathway and interaction resources:
Hjurp activates [this gene product] [BioGRID, HINT, IntAct, Lit-BM-17, SIGNOR; PMID 21478274, 31550462, 19410544, 19410545, 20080577, 22406139, 25727006, 26496610, 33961781, 35271311, 16622419]
Aurka (Aurora kinase A) activates [this gene product] [HPRD, NCI-PID, PhosphoPoint, PhosphoSite, RLIMS-P, SPIKE, Sparser, Wang, dbPTM, iPTMnet, phosphoELM; PMID 11756469, 14667408, 15108802, 11171370, 18946085, 34551298, 34758321, 22864622, 33451333, 18239465]
Aurkb (Aurora kinase B) activates [this gene product] [HINT, HPRD, PhosphoPoint, PhosphoSite, RLIMS-P, SIGNOR, SPIKE, Wang, dbPTM, iPTMnet, phosphoELM; PMID 11756469, 20593489, 20663916, 14667408, 15108802, 18239465]
Cdk1 (Cyclin-dependent kinase 1) inhibits [this gene product] [PhosphoSite, REACH, SIGNOR, Sparser, iPTMnet; PMID 25556658, 28073008, 28760857, 29621654, 34758320]
Npm1 (Nucleophosmin) activates [this gene product] [HINT, SIGNOR; PMID 19410544, 19410545, 20080577]
Foxm1 activates [this gene product] [SPIKE, Wang; PMID 15958562, 16314512]
Cdk2 (Cyclin-dependent kinase 2) acts on [this gene product] [PhosphoSite; PMID 23818633]
Diaph3 (Protein diaphanous homolog 3) activates [this gene product] [SPIKE; PMID 15190208]
Signalling regulators without a cited paper, each activates [this gene product]: Cdca8, Incenp [Wang]
Transcription factors without a cited paper, each regulates transcription of [this gene product]: Foxm1 [ARACNe-GTEx, ReMap, TFe, DoRothEA confidence A]
Phosphorylation at Ser16 by Cdk2 [PhosphoSite]
Binding partners, no direction known: Abl1 [DOMINO, SPIKE; PMID 17474147]; Cenpc [BioGRID, HINT; PMID 27580032, 19503796, 31353180, 31475439, 35420891]; Fyn [DOMINO, SPIKE; PMID 17474147]; H4c1; H4c2; H4c3; H4c4; H4c6; H4c8; H4c9; H4c11; H4c12; Hist1h4m; H4c14; H4c16 [DIP, HINT, HPRD, IntAct; PMID 20739937, 26167883, 21478274, 21743476, 25408271, 29269420, 29280735, 31127102, 31353180, 31475439, 31711756, 33574035, 35420891, 35422519, 15282608]

Target: Cenpa
Identifier: O35216
Protein name: Histone H3-like centromeric protein A